Organism: Glycine max
Source: MapMan bin assignment (PLAZA 5.0)

Genes assigned to this bin (2):
- LOC100801743 (4-hydroxy-3-methylbut-2-en-1-yl diphosphate synthase (ferredoxin), chloroplastic)
- LOC100819481 (4-hydroxy-3-methylbut-2-en-1-yl diphosphate synthase (ferredoxin), chloroplastic)

MapMan bin: Secondary metabolism > terpenoids > methylerythritol phosphate (MEP) pathway > 4-hydroxy-3-methylbut-2-enyl diphosphate synthase
Identifier: 9.1.2.7
Parent bin: Secondary metabolism > terpenoids > methylerythritol phosphate (MEP) pathway
